# CCDC73
Organism: Homo sapiens
Evidence: text mining, prediction, high-throughput screens or automatic expansion of pathway diagrams; not curated as such by hand
Identifier: Q6ZRK6
Protein name: Coiled-coil domain-containing protein 73

Text-mined or predicted regulation:
Transcription factors without a cited paper, each regulates transcription of CCDC73: CBX2 [ReMap, DoRothEA confidence D]; CEBPA, CTCF, E2F1, FOS, GATA3, STAT1 [PAZAR, DoRothEA confidence D]

Intercellular roles and location: intracellular